# RNA biosynthesis > DNA-dependent RNA polymerase (Pol) complexes > regulatory subunits > subunit 7

Organism: Ostreococcus lucimarinus
Source: MapMan bin assignment (Mercator4 X4, Ensembl Plants 39)

Genes assigned to this bin (2):
- OSTLU_37948 (predicted protein)
- OSTLU_15619 (hypothetical protein)

Identifier: 15.1.6.5
Parent bin: RNA biosynthesis > DNA-dependent RNA polymerase (Pol) complexes > regulatory subunits
